Organism: Rattus norvegicus (translated from human by orthology)

Regulation collected from pathway and interaction resources:
A0A8I6A1C5 inhibits [this gene product] [HINT, HPRD, IntAct, KEGG-MEDICUS, SIGNOR, SPIKE; PMID 19528535, 28533443, 8663389, 27814381, 16189514]
Cfhr1 inhibits [this gene product] [HINT, HPRD, IntAct, KEGG-MEDICUS, SIGNOR, SPIKE; PMID 19528535, 28533443, 8663389, 27814381, 16189514]
A6J5K6 activates [this gene product] [HINT, HPRD, InnateDB, IntAct, Lit-BM-17, SIGNOR; PMID 19050261, 19632990, 22786770, 28533443]
Signalling regulators without a cited paper, each inhibits [this gene product]: Cfhr2 [KEGG, KEGG-MEDICUS]; Cfhr2l1 [KEGG-MEDICUS]
Signalling regulators without a cited paper, each activates [this gene product]: Ifng [Wang]
A0A0G2JSI8 regulates transcription of [this gene product] [HTRIdb; PMID 20610535]
A0A8I6A306 represses transcription of [this gene product] [TRRUST; PMID 17558024]
A6K6Z2 represses transcription of [this gene product] [ExTRI, NTNU.Curated; PMID 17558024]
Foxp3 regulates transcription of [this gene product] [HTRIdb; PMID 20554955]
Binding partners, no direction known: [this gene product] [HINT, IntAct; PMID 19225461, 19505476, 19850925, 21317894, 22320225, 23133374, 25402769, 28258151, 28671664]

Target: A6ICN2
Identifier: A6ICN2